Organism: Actinopolymorpha singaporensis. Proteins placed by automatic annotation (unreviewed entries).

Member: glutathione gamma-glutamate hydrolase (EC 3.4.19.13); gamma-glutamyltransferase (EC 2.3.2.2). Genes: SAMN04489717_5076 (A0A1H1XPT5)
  glutathione + H2O = L-cysteinylglycine + L-glutamate [RHEA:28807]
  an N-terminal (5-L-glutamyl)-[peptide] + an alpha-amino acid = 5-L-glutamyl amino acid + an N-terminal L-alpha-aminoacyl-[peptide] [RHEA:23904]
  an S-substituted glutathione + H2O = an S-substituted L-cysteinylglycine + L-glutamate [RHEA:59468]
Member: glutathione gamma-glutamate hydrolase (EC 3.4.19.13); gamma-glutamyltransferase (EC 2.3.2.2). Genes: SAMN04489717_5257 (A0A1H1Y2K3)
  an S-substituted glutathione + H2O = an S-substituted L-cysteinylglycine + L-glutamate [RHEA:59468]
  an N-terminal (5-L-glutamyl)-[peptide] + an alpha-amino acid = 5-L-glutamyl amino acid + an N-terminal L-alpha-aminoacyl-[peptide] [RHEA:23904]
  glutathione + H2O = L-cysteinylglycine + L-glutamate [RHEA:28807]

Pathway: glutathione metabolism (sulfur metabolism) in Actinopolymorpha singaporensis.
